Urea cycle in Halogeometricum pallidum JCM 14848

Class: Nitrogen metabolism. Proteins placed by automatic annotation (unreviewed entries).

Sub-pathway: L-ornithine and urea from L-arginine
Step 1 of 1: arginase (EC 3.5.3.1). Genes: C474_02641 (M0DIN8)
  L-arginine + H2O = urea + L-ornithine [RHEA:20569]
